Organism: Spirosoma endbachense. Proteins placed by automatic annotation (unreviewed entries).

Sub-pathway: ADP-L-glycero-beta-D-manno-heptose from D-glycero-beta-D-manno-heptose 7-phosphate
Step 4 of 4: ADP-glyceromanno-heptose 6-epimerase (EC 5.1.3.20). Genes: rfaD (GJR95_19585, A0A6P1VV40)
  ADP-D-glycero-beta-D-manno-heptose = ADP-L-glycero-beta-D-manno-heptose [RHEA:17577]

Pathway: ADP-L-glycero-beta-D-manno-heptose biosynthesis (nucleotide-sugar biosynthesis) in Spirosoma endbachense.
